Organism: Micromonospora endolithica. Proteins placed by automatic annotation (unreviewed entries).

Sub-pathway: IMP from 5-formamido-1-(5-phospho-D-ribosyl)imidazole-4-carboxamide
Step 1 of 1: IMP cyclohydrolase (EC 3.5.4.10); phosphoribosylaminoimidazolecarboxamide formyltransferase (EC 2.1.2.3). Genes: purH (D7223_19660, A0A3A9ZAW9)
  IMP + H2O = 5-formamido-1-(5-phospho-D-ribosyl)imidazole-4-carboxamide [RHEA:18445]
  (6R)-10-formyltetrahydrofolate + 5-amino-1-(5-phospho-beta-D-ribosyl)imidazole-4-carboxamide = 5-formamido-1-(5-phospho-D-ribosyl)imidazole-4-carboxamide + (6S)-5,6,7,8-tetrahydrofolate [RHEA:22192]

Sub-pathway: N(1)-(5-phospho-D-ribosyl)glycinamide from 5-phospho-alpha-D-ribose 1-diphosphate
Step 1 of 2: amidophosphoribosyltransferase (EC 2.4.2.14). Genes: purF (D7223_09495, A0A3A9ZIK2)
  5-phospho-beta-D-ribosylamine + L-glutamate + diphosphate = 5-phospho-alpha-D-ribose 1-diphosphate + L-glutamine + H2O [RHEA:14905]
Step 2 of 2: phosphoribosylamine--glycine ligase (EC 6.3.4.13). Genes: purD (D7223_09165, A0A3A9ZJZ7)
  5-phospho-beta-D-ribosylamine + glycine + ATP = N(1)-(5-phospho-beta-D-ribosyl)glycinamide + ADP + phosphate + H(+) [RHEA:17453]

Sub-pathway: N(2)-formyl-N(1)-(5-phospho-D-ribosyl)glycinamide from N(1)-(5-phospho-D-ribosyl)glycinamide (10-formyl THF route)
Step 1 of 1: phosphoribosylglycinamide formyltransferase 1 (EC 2.1.2.2). Genes: purN (D7223_19655, A0A3A9Z845)
  N(1)-(5-phospho-beta-D-ribosyl)glycinamide + (6R)-10-formyltetrahydrofolate = N(2)-formyl-N(1)-(5-phospho-beta-D-ribosyl)glycinamide + (6S)-5,6,7,8-tetrahydrofolate + H(+) [RHEA:15053]

Sub-pathway: 5-amino-1-(5-phospho-D-ribosyl)imidazole from N(2)-formyl-N(1)-(5-phospho-D-ribosyl)glycinamide
Step 1 of 2: phosphoribosylformylglycinamidine synthase (EC 6.3.5.3). Genes: purS (D7223_09465, A0A3A9ZIM7)
  N(2)-formyl-N(1)-(5-phospho-beta-D-ribosyl)glycinamide + L-glutamine + ATP + H2O = 2-formamido-N(1)-(5-O-phospho-beta-D-ribosyl)acetamidine + L-glutamate + ADP + phosphate + H(+) [RHEA:17129]
Step 1 of 2: phosphoribosylformylglycinamidine synthase (EC 6.3.5.3); glutaminase (EC 3.5.1.2). Genes: purQ (D7223_09470, A0A3A9ZJ33)
  N(2)-formyl-N(1)-(5-phospho-beta-D-ribosyl)glycinamide + L-glutamine + ATP + H2O = 2-formamido-N(1)-(5-O-phospho-beta-D-ribosyl)acetamidine + L-glutamate + ADP + phosphate + H(+) [RHEA:17129]
  L-glutamine + H2O = L-glutamate + NH4(+) [RHEA:15889]
Step 2 of 2: phosphoribosylformylglycinamidine cyclo-ligase (EC 6.3.3.1). Genes: purM (D7223_09500, A0A3A9ZIK8)
  2-formamido-N(1)-(5-O-phospho-beta-D-ribosyl)acetamidine + ATP = 5-amino-1-(5-phospho-beta-D-ribosyl)imidazole + ADP + phosphate + H(+) [RHEA:23032]

Sub-pathway: 5-amino-1-(5-phospho-D-ribosyl)imidazole-4-carboxylate from 5-amino-1-(5-phospho-D-ribosyl)imidazole (N5-CAIR route)
Step 1 of 2: 5-(carboxyamino)imidazole ribonucleotide synthase (EC 6.3.4.18). Genes: purK (D7223_20100, A0A3A9Z4J6)
  5-amino-1-(5-phospho-beta-D-ribosyl)imidazole + hydrogencarbonate + ATP = 5-carboxyamino-1-(5-phospho-D-ribosyl)imidazole + ADP + phosphate + 2 H(+) [RHEA:19317]
Step 2 of 2: 5-(carboxyamino)imidazole ribonucleotide mutase (EC 5.4.99.18). Genes: purE (D7223_20095, A0A3A9Z559)
  5-carboxyamino-1-(5-phospho-D-ribosyl)imidazole + H(+) = 5-amino-1-(5-phospho-D-ribosyl)imidazole-4-carboxylate [RHEA:13193]

Sub-pathway: 5-amino-1-(5-phospho-D-ribosyl)imidazole-4-carboxamide from 5-amino-1-(5-phospho-D-ribosyl)imidazole-4-carboxylate
Step 1 of 2: phosphoribosylaminoimidazolesuccinocarboxamide synthase (EC 6.3.2.6). Genes: purC (D7223_27640, A0A3A9YVE8)
  5-amino-1-(5-phospho-D-ribosyl)imidazole-4-carboxylate + L-aspartate + ATP = (2S)-2-[5-amino-1-(5-phospho-beta-D-ribosyl)imidazole-4-carboxamido]succinate + ADP + phosphate + 2 H(+) [RHEA:22628]
Step 2 of 2: adenylosuccinate lyase (EC 4.3.2.2). Genes: D7223_09450 (A0A3A9ZLN3)
  (2S)-2-[5-amino-1-(5-phospho-beta-D-ribosyl)imidazole-4-carboxamido]succinate = 5-amino-1-(5-phospho-beta-D-ribosyl)imidazole-4-carboxamide + fumarate [RHEA:23920]
  N(6)-(1,2-dicarboxyethyl)-AMP = fumarate + AMP [RHEA:16853]

Pathway: IMP biosynthesis via de novo pathway (purine metabolism) in Micromonospora endolithica.
